Organism: Pelolinea submarina. Proteins placed by automatic annotation (unreviewed entries).

Sub-pathway: L-leucine from 3-methyl-2-oxobutanoate
Step 1 of 4: 2-isopropylmalate synthase (EC 2.3.3.13). Genes: leuA (DFR64_3133, A0A347ZPH4)
  3-methyl-2-oxobutanoate + acetyl-CoA + H2O = (2S)-2-isopropylmalate + CoA + H(+) [RHEA:21524]
Step 2 of 4: 3-isopropylmalate dehydratase (EC 4.2.1.33). Genes: leuD (DFR64_3131, A0A347ZPH6), leuD (DFR64_0454, A0A347ZU40), leuC (DFR64_0453, A0A347ZU41), leuC (DFR64_3132, A0A3E0A345)
  (2R,3S)-3-isopropylmalate = (2S)-2-isopropylmalate [RHEA:32287]
Step 3 of 4: 3-isopropylmalate dehydrogenase (EC 1.1.1.85). Genes: leuB (DFR64_3129, A0A347ZPH8)
  (2R,3S)-3-isopropylmalate + NAD(+) = 4-methyl-2-oxopentanoate + CO2 + NADH [RHEA:32271]
Step 4 of 4: branched-chain-amino-acid transaminase (EC 2.6.1.42). Genes: ilvE (DFR64_3128, A0A347ZPH9)
  L-valine + 2-oxoglutarate = 3-methyl-2-oxobutanoate + L-glutamate [RHEA:24813]
  L-leucine + 2-oxoglutarate = 4-methyl-2-oxopentanoate + L-glutamate [RHEA:18321]
  L-isoleucine + 2-oxoglutarate = (S)-3-methyl-2-oxopentanoate + L-glutamate [RHEA:24801]

Pathway: L-leucine biosynthesis (amino-acid biosynthesis) in Pelolinea submarina.
